NAD(+) biosynthesis in Caldanaerobacter subterraneus subsp. tengcongensis MB4

Class: Cofactor biosynthesis. Proteins placed by automatic annotation (unreviewed entries).

Sub-pathway: NAD(+) from deamido-NAD(+) (L-Gln route)
Step 1 of 1: NAD(+) synthase (glutamine-hydrolyzing) (EC 6.3.5.1). Genes: NadE (TTE0640, Q8RC12)
  deamido-NAD(+) + L-glutamine + ATP + H2O = L-glutamate + AMP + diphosphate + NAD(+) + H(+) [RHEA:24384]

Sub-pathway: nicotinate D-ribonucleotide from quinolinate
Step 1 of 1: nicotinate-nucleotide diphosphorylase (carboxylating) (EC 2.4.2.19). Genes: PncB (TTE0877, Q8RBE3)
  nicotinate beta-D-ribonucleotide + CO2 + diphosphate = quinolinate + 5-phospho-alpha-D-ribose 1-diphosphate + 2 H(+) [RHEA:12733]
